Drug metabolism - other enzymes in unclassified Prevotella (metagenomic species pangenome msp_1568)
Subsystem of Gut microbiome atlas model msp_1568, a genome-scale metabolic model of unclassified Prevotella (metagenomic species pangenome msp_1568). It holds 8 reactions.
The model file names no subsystems; reactions are grouped by the subsystem or pathway that their identifiers have in BiGG, VMH, KEGG or MetaCyc, so a group may be only a fragment of its pathway.

1. 5'-deoxy-5-fluorocytidine aminohydrolase, EC 3.5.4.5
   NH3 + Doxifluridine → H2O + H+ + 5'-Deoxy-5-fluorocytidine  (cytosol)

2. 5-fluorouridine monophosphate:diphosphate, EC 2.4.2.10
   PRPP + 5-FU → PPi + 5-Fluorouridine monophosphate  (cytosol)

3. 6-thioinosine 5'-monophosphate:diphosphate, EC 2.4.2.8
   PRPP + Mercaptopurine ⇌ PPi + 6-Thioinosine 5'-monophosphate  (cytosol)

4. 6-thioinosine 5'-monophosphate:NAD+ oxidoreductase, EC 1.1.1.205
   H2O + NAD + 6-Thioinosine 5'-monophosphate ⇌ NADH + H+ + 6-Thioxanthine 5'-monophosphate  (cytosol)

5. 6-methylthiopurine 5'-monophosphate ribonucleotide:diphosphate, EC 2.4.2.8
   PRPP + 6-Methylmercaptopurine → PPi + 6-Methylthioinosine-5'-monophosphate  (cytosol)

6. 6-thioguanosine monophosphate:diphosphate, EC 2.4.2.8
   PRPP + Thioguanine ⇌ PPi + 6-Thioguanosine monophosphate  (cytosol)

7. 6-thioxanthine 5'-monophosphate:L-glutamine amido-ligase, EC 6.3.5.2
   PPi + AMP + L-Glutamate + H+ + 6-Thioguanosine monophosphate → H2O + ATP + L-Glutamine + 6-Thioxanthine 5'-monophosphate  (cytosol)

8. SN38 glucuronide glucuronosohydrolase, EC 3.2.1.31
   H2O + SN-38G → Glucuronate + SN-38  (cytosol)